Pathway: Vancomycin resistance - Capnocytophaga haemolytica
KEGG pathway chg01502
Organism: Capnocytophaga haemolytica (Prokaryotes > Bacteria > Bacteroidota > Capnocytophaga)
Projected from a reference pathway through KEGG orthologs, so not all of it need apply to this organism.
Class: Human Diseases > Drug resistance: antimicrobial

## Genes
* AXF12_10870: peptidase M15 [K08641; EC 3.4.13.22]
* AXF12_03095: peptidase M15 [K08641; EC 3.4.13.22]
* AXF12_06290: D-alanine--D-alanine ligase [K01921; EC 6.3.2.4]
* AXF12_07920: alanine racemase [K01775; EC 5.1.1.1]
* AXF12_00660: UDP-N-acetylmuramoyl-tripeptide--D-alanyl-D-alanine ligase [K01929; EC 6.3.2.10]
* AXF12_04785: phospho-N-acetylmuramoyl-pentapeptide-transferase [K01000; EC 2.7.8.13]
* AXF12_09865: UDP-N-acetylglucosamine--N-acetylmuramyl-(pentapeptide) pyrophosphoryl-undecaprenol N-acetylglucosamine transferase [K02563; EC 2.4.1.227]
